Receptor: FCRL4
Organism: Equus caballus

Ligands in cell-cell communication lists:
1. TFF1: listed by ConnectomeDB2025; inferred from the human pair; PMID 21982860
2. TFF2: listed by ConnectomeDB2025; inferred from the human pair; PMID 21982860